One subsystem of EMBL GEMs Fictibacillus gelatini DSM 15865, a genome-scale metabolic model of Fictibacillus gelatini DSM 15865: 9 reactions and 1 gene.
The model file names no subsystems; reactions are grouped by the subsystem or pathway that their identifiers have in BiGG, VMH, KEGG or MetaCyc, so a group may be only a fragment of its pathway.

reaction | equation | compartment | EC | gene rule | PMID
FASm220 | 3 H+ + (S)-Methylmalonyl-CoA + 2 Nicotinamide adenine dinucleotide phosphate - reduced + Arachidic acid => CO2 + Coenzyme A + H2O + 2 Nicotinamide adenine dinucleotide phosphate + Methyl behenic acid | cytosol | - | WP_026678711.1 | -
FASm240 | 3 H+ + (S)-Methylmalonyl-CoA + 2 Nicotinamide adenine dinucleotide phosphate - reduced + Methyl behenic acid => CO2 + Coenzyme A + H2O + 2 Nicotinamide adenine dinucleotide phosphate + Dimethyl lignoceric acid | cytosol | - | WP_026678711.1 | -
FASm260 | 3 H+ + (S)-Methylmalonyl-CoA + 2 Nicotinamide adenine dinucleotide phosphate - reduced + Dimethyl lignoceric acid => CO2 + Coenzyme A + H2O + 2 Nicotinamide adenine dinucleotide phosphate + Tri-methyl hexacosanoate | cytosol | - | WP_026678711.1 | -
FASm280 | 3 H+ + (S)-Methylmalonyl-CoA + 2 Nicotinamide adenine dinucleotide phosphate - reduced + Tri-methyl hexacosanoate => CO2 + Coenzyme A + H2O + 2 Nicotinamide adenine dinucleotide phosphate + Tetra-methyl octacosanoate | cytosol | - | WP_026678711.1 | -
PDIMAS | 2 H+ + 2 Tetra-methyl octacosanoate + Phthiocerol A => 2 H2O + Phthiocerol dimycocerosate A (Mtb) | cytosol | - | - | -
PREPTHS | 14 H+ + 2 Malonyl-CoA + 2 (S)-Methylmalonyl-CoA + 10 Nicotinamide adenine dinucleotide phosphate - reduced + Eicosanoyl-ACP (n-C20:0) => 2 CO2 + 4 Coenzyme A + 5 H2O + 10 Nicotinamide adenine dinucleotide phosphate + Phthiocerol precursor bound ACP | cytosol | - | - | -
PREPHACPH | H2O + Phthiocerol precursor bound ACP => Acyl carrier protein + H+ + Phthiocerol precursor | cytosol | - | - | -
PHTHDLS | H+ + Phthiocerol precursor => CO2 + Phthiodolone | cytosol | - | - | -
PHTHS | S-Adenosyl-L-methionine + Nicotinamide adenine dinucleotide phosphate - reduced + Phthiodolone => S-Adenosyl-L-homocysteine + Nicotinamide adenine dinucleotide phosphate + Phthiocerol A | cytosol | - | - | -

Subsystem: Membrane Metabolism